A KEGG organism pathway
Organism: Flavobacterium okayamense (Prokaryotes > Bacteria > Bacteroidota > Flavobacterium)
Genes are placed on KEGG's reference pathway by orthology. The organism may not use every step.
Only part of this genome's gene assignments is listed here.

## Reaction sequence 1
1. Pyruvate + Thiamin diphosphate => 2-(alpha-Hydroxyethyl)thiamine diphosphate. Pyruvate + Thiamin diphosphate <=> 2-(alpha-Hydroxyethyl)thiamine diphosphate + CO2 (R00014, EC 1.2.4.1). Catalysed by pyruvate dehydrogenase E1 component subunit alpha: pdhA (KK2020170_11150); pyruvate dehydrogenase E1 component subunit beta: pdhB (KK2020170_03310).
2. 2-(alpha-Hydroxyethyl)thiamine diphosphate + Enzyme N6-(lipoyl)lysine <=> [Dihydrolipoyllysine-residue acetyltransferase] S-acetyldihydrolipoyllysine + Thiamin diphosphate (R03270, EC 1.2.4.1). Catalysed by pyruvate dehydrogenase E1 component subunit alpha: pdhA; pyruvate dehydrogenase E1 component subunit beta: pdhB.
3. [Dihydrolipoyllysine-residue acetyltransferase] S-acetyldihydrolipoyllysine => Acetyl-CoA + Enzyme N6-(dihydrolipoyl)lysine. Acetyl-CoA + Enzyme N6-(dihydrolipoyl)lysine <=> CoA + [Dihydrolipoyllysine-residue acetyltransferase] S-acetyldihydrolipoyllysine (R02569, EC 2.3.1.12). Catalysed by pyruvate dehydrogenase E2 component (dihydrolipoyllysine-residue acetyltransferase): pdhC (KK2020170_11160).
* Alternative to steps 1-3: Pyruvate => Acetyl-CoA. Pyruvate + CoA + NAD+ <=> Acetyl-CoA + CO2 + NADH + H+ (R00209, EC 1.2.1.104). Catalysed by pyruvate dehydrogenase E1 component subunit alpha: pdhA; pyruvate dehydrogenase E1 component subunit beta: pdhB; dihydrolipoyl dehydrogenase: lpdA2 (KK2020170_15030), lpdA1 (KK2020170_18880); pyruvate dehydrogenase E2 component (dihydrolipoyllysine-residue acetyltransferase): pdhC.
4. Enzyme N6-(dihydrolipoyl)lysine <=> Enzyme N6-(lipoyl)lysine. Enzyme N6-(dihydrolipoyl)lysine + NAD+ <=> Enzyme N6-(lipoyl)lysine + NADH + H+ (R07618, EC 1.8.1.4). Catalysed by dihydrolipoyl dehydrogenase: lpdA2, lpdA1.

## Reaction sequence 2
1. Octanoyl-[acp] => [Lipoyl-carrier protein E2]-N6-octanoyl-L-lysine. Octanoyl-[acp] + Lipoyl-carrier protein E2 <=> [Lipoyl-carrier protein E2]-N6-octanoyl-L-lysine + Acyl-carrier protein (R12427, EC 2.3.1.181). Catalysed by lipoyl(octanoyl) transferase: lipB (KK2020170_12920).
2. [Lipoyl-carrier protein E2]-N6-octanoyl-L-lysine => Enzyme N6-(dihydrolipoyl)lysine. [Lipoyl-carrier protein E2]-N6-octanoyl-L-lysine + [Fe-S] cluster scaffold protein carrying a [4Fe-4S]2+ cluster + 2 S-Adenosyl-L-methionine + 2 Reduced [2Fe-2S] ferredoxin + 8 H+ <=> Enzyme N6-(dihydrolipoyl)lysine + [Fe-S] cluster scaffold protein + 2 Hydrogen sulfide + 4 Fe2+ + 2 L-Methionine + 2 5'-Deoxyadenosine + 2 Oxidized [2Fe-2S] ferredoxin (R12423, EC 2.8.1.8). Catalysed by lipoyl synthase: lipA (KK2020170_13310).
3. From the substrate of step 1: Octanoyl-[acp] => [Glycine cleavage system H]-N6-octanoyl-L-lysine. Octanoyl-[acp] + Glycine cleavage system H <=> [Glycine cleavage system H]-N6-octanoyl-L-lysine + Acyl-carrier protein (R12428, EC 2.3.1.181). Catalysed by lipoyl(octanoyl) transferase: lipB.
4. [Glycine cleavage system H]-N6-octanoyl-L-lysine => Dihydrolipoylprotein. [Glycine cleavage system H]-N6-octanoyl-L-lysine + [Fe-S] cluster scaffold protein carrying a [4Fe-4S]2+ cluster + 2 S-Adenosyl-L-methionine + 2 Reduced [2Fe-2S] ferredoxin + 8 H+ <=> Dihydrolipoylprotein + [Fe-S] cluster scaffold protein + 2 Hydrogen sulfide + 4 Fe2+ + 2 L-Methionine + 2 5'-Deoxyadenosine + 2 Oxidized [2Fe-2S] ferredoxin (R12424, EC 2.8.1.8). Catalysed by lipoyl synthase: lipA.

## Reaction sequence 3
1. Glycine + Lipoylprotein <=> [Protein]-S8-aminomethyldihydrolipoyllysine + CO2 (R03425, EC 1.4.4.2). Catalysed by glycine cleavage system P protein (glycine dehydrogenase): gcvP (KK2020170_11290).
2. [Protein]-S8-aminomethyldihydrolipoyllysine + Tetrahydrofolate <=> Dihydrolipoylprotein + 5,10-Methylenetetrahydrofolate + Ammonia (R04125, EC 2.1.2.10). Catalysed by glycine cleavage system T protein (aminomethyltransferase): gcvT (KK2020170_20590).
3. Dihydrolipoylprotein <=> Lipoylprotein. Dihydrolipoylprotein + NAD+ <=> Lipoylprotein + NADH + H+ (R03815, EC 1.8.1.4). Catalysed by dihydrolipoyl dehydrogenase: lpdA2, lpdA1.
4. From the substrate of step 2: Glycine + Tetrahydrofolate => Ammonia + 5,10-Methylenetetrahydrofolate. Glycine + Tetrahydrofolate + NAD+ <=> 5,10-Methylenetetrahydrofolate + Ammonia + CO2 + NADH + H+ (R01221, EC 1.4.1.27). Catalysed by glycine cleavage system P protein (glycine dehydrogenase): gcvP; dihydrolipoyl dehydrogenase: lpdA2, lpdA1; glycine cleavage system T protein (aminomethyltransferase): gcvT; glycine cleavage system H protein: gcvH (KK2020170_10160).

## Further reactions
* 2-Oxoglutarate + Thiamin diphosphate => 3-Carboxy-1-hydroxypropyl-ThPP. 2-Oxoglutarate + Thiamin diphosphate <=> 3-Carboxy-1-hydroxypropyl-ThPP + CO2 (R00621, EC 1.2.4.2). Catalysed by 2-oxoglutarate dehydrogenase E1 component: sucA (KK2020170_08700).
* 3-Carboxy-1-hydroxypropyl-ThPP + Enzyme N6-(lipoyl)lysine <=> [Dihydrolipoyllysine-residue succinyltransferase] S-succinyldihydrolipoyllysine + Thiamin diphosphate (R03316, EC 1.2.4.2). Catalysed by 2-oxoglutarate dehydrogenase E1 component: sucA.
* Links Thiamin diphosphate + 3-Methyl-2-oxobutanoic acid and 2-Methyl-1-hydroxypropyl-ThPP. 3-Methyl-2-oxobutanoic acid + Thiamin diphosphate <=> 2-Methyl-1-hydroxypropyl-ThPP + CO2 (R07599, EC 1.2.4.4). Catalysed by 2-oxoisovalerate dehydrogenase E1 component: bfmBA (KK2020170_19730).
* Links 2-Methyl-1-hydroxypropyl-ThPP + Enzyme N6-(lipoyl)lysine and Thiamin diphosphate + [Dihydrolipoyllysine-residue (2-methylpropanoyl)transferase] S-(2-methylpropanoyl)dihydrolipoyllysine. 2-Methyl-1-hydroxypropyl-ThPP + Enzyme N6-(lipoyl)lysine <=> [Dihydrolipoyllysine-residue (2-methylpropanoyl)transferase] S-(2-methylpropanoyl)dihydrolipoyllysine + Thiamin diphosphate (R07600, EC 1.2.4.4). Catalysed by 2-oxoisovalerate dehydrogenase E1 component: bfmBA.
* Links Thiamin diphosphate + 4-Methyl-2-oxopentanoate and 3-Methyl-1-hydroxybutyl-ThPP. 4-Methyl-2-oxopentanoate + Thiamin diphosphate <=> 3-Methyl-1-hydroxybutyl-ThPP + CO2 (R07601, EC 1.2.4.4). Catalysed by 2-oxoisovalerate dehydrogenase E1 component: bfmBA.
* Links 3-Methyl-1-hydroxybutyl-ThPP + Enzyme N6-(lipoyl)lysine and Thiamin diphosphate + [Dihydrolipoyllysine-residue (2-methylpropanoyl)transferase] S-(3-methylbutanoyl)dihydrolipoyllysine. 3-Methyl-1-hydroxybutyl-ThPP + Enzyme N6-(lipoyl)lysine <=> [Dihydrolipoyllysine-residue (2-methylpropanoyl)transferase] S-(3-methylbutanoyl)dihydrolipoyllysine + Thiamin diphosphate (R07602, EC 1.2.4.4). Catalysed by 2-oxoisovalerate dehydrogenase E1 component: bfmBA.
* Links Thiamin diphosphate + (S)-3-Methyl-2-oxopentanoic acid and 2-Methyl-1-hydroxybutyl-ThPP. (S)-3-Methyl-2-oxopentanoic acid + Thiamin diphosphate <=> 2-Methyl-1-hydroxybutyl-ThPP + CO2 (R07603, EC 1.2.4.4). Catalysed by 2-oxoisovalerate dehydrogenase E1 component: bfmBA.
* Links 2-Methyl-1-hydroxybutyl-ThPP + Enzyme N6-(lipoyl)lysine and Thiamin diphosphate + [Dihydrolipoyllysine-residue (2-methylpropanoyl)transferase] S-(2-methylbutanoyl)dihydrolipoyllysine. 2-Methyl-1-hydroxybutyl-ThPP + Enzyme N6-(lipoyl)lysine <=> [Dihydrolipoyllysine-residue (2-methylpropanoyl)transferase] S-(2-methylbutanoyl)dihydrolipoyllysine + Thiamin diphosphate (R07604, EC 1.2.4.4). Catalysed by 2-oxoisovalerate dehydrogenase E1 component: bfmBA.
* [Dihydrolipoyllysine-residue succinyltransferase] S-glutaryldihydrolipoyllysine => Enzyme N6-(dihydrolipoyl)lysine + Glutaryl-CoA. Glutaryl-CoA + Enzyme N6-(dihydrolipoyl)lysine <=> CoA + [Dihydrolipoyllysine-residue succinyltransferase] S-glutaryldihydrolipoyllysine (R02571, EC 2.3.1.61). Catalysed by 2-oxoglutarate dehydrogenase E2 component (dihydrolipoamide succinyltransferase): sucB (KK2020170_08710), bfmBB (KK2020170_14130).
* [Dihydrolipoyllysine-residue succinyltransferase] S-succinyldihydrolipoyllysine => Succinyl-CoA + Enzyme N6-(dihydrolipoyl)lysine. Succinyl-CoA + Enzyme N6-(dihydrolipoyl)lysine <=> CoA + [Dihydrolipoyllysine-residue succinyltransferase] S-succinyldihydrolipoyllysine (R02570, EC 2.3.1.61). Catalysed by 2-oxoglutarate dehydrogenase E2 component (dihydrolipoamide succinyltransferase): sucB, bfmBB.

This pathway is Lipoic acid metabolism - Flavobacterium okayamense.
KEGG pathway fok00785
Class: Metabolism > Metabolism of cofactors and vitamins

## Modules complete in this genome
* Glycine cleavage system (M00621)
* Pyruvate oxidation, pyruvate => acetyl-CoA (M00307)
* Lipoic acid biosynthesis, plants and bacteria, octanoyl-ACP => dihydrolipoyl-E2/H (M00881)
